Amino acid metabolism > degradation > branched-chain amino acid > acyl-CoA dehydrogenase oxidation > ETF electron transfer flavoprotein heterodimer
Lolium perenne, MapMan bin assignment (PLAZA 5.0)

Identifier: 4.2.7.8.1
Parent bin: Amino acid metabolism > degradation > branched-chain amino acid > acyl-CoA dehydrogenase oxidation
Child terms with annotated genes: Amino acid metabolism > degradation > branched-chain amino acid > acyl-CoA dehydrogenase oxidation > ETF electron transfer flavoprotein heterodimer > subunit alpha (1)

Amino acid metabolism > degradation > branched-chain amino acid > acyl-CoA dehydrogenase oxidation > ETF electron transfer flavoprotein heterodimer > subunit alpha (1):
V3.Lp_chr4_0G1868
